# Carotenoid biosynthesis - Achromobacter xylosoxidans A8
KEGG pathway axy00906
Organism: Achromobacter xylosoxidans A8 (Prokaryotes > Bacteria > Betaproteobacteria > Achromobacter)
Projected from a reference pathway through KEGG orthologs, so not all of it need apply to this organism.
Class: Metabolism > Metabolism of terpenoids and polyketides

Reactions:
- Geranylgeranyl diphosphate => Prephytoene diphosphate. 2 Geranylgeranyl diphosphate <=> Diphosphate + Prephytoene diphosphate (R02065, EC 2.5.1.32). Catalysed by 15-cis-phytoene synthase: hpnD (AXYL_04186).
- Prephytoene diphosphate => 15-cis-Phytoene. Prephytoene diphosphate <=> Diphosphate + 15-cis-Phytoene (R04218, EC 2.5.1.32). Catalysed by 15-cis-phytoene synthase: hpnD.
- Prephytoene diphosphate => 15-cis-Phytoene. Prephytoene diphosphate <=> all-trans-Phytoene + Diphosphate (R07270, EC 2.5.1.32). Catalysed by 15-cis-phytoene synthase: hpnD.
